Organism: Brassica oleracea
Source: MapMan bin assignment (PLAZA 5.0)

Genes assigned to this bin (39):
BolC1t01209H, BolC1t01256H, BolC1t04903H, BolC1t05259H, BolC1t05550H, BolC2t07374H, BolC2t10707H, BolC2t10965H, BolC3t14470H, BolC3t14592H, BolC3t15225H, BolC3t16820H, BolC3t17010H, BolC3t19377H, BolC3t20387H, BolC4t22059H, BolC5t28858H, BolC5t29317H, BolC5t29519H, BolC5t31471H, BolC5t34226H, BolC6t39814H, BolC7t42185H, BolC7t43440H, BolC7t43659H,
BolC7t44404H, BolC7t45471H, BolC7t45502H, BolC8t47101H, BolC8t49390H, BolC8t49479H, BolC8t51965H, BolC8t52588H, BolC8t52653H, BolC8t52686H, BolC9t53944H, BolC9t55844H, BolC9t58001H, BolC9t59479H

MapMan bin: Vesicle trafficking > post-Golgi trafficking > vesicle tethering > RAB-GTPase activities > A-class RAB GTPase
Identifier: 22.3.4.1.1
Parent bin: Vesicle trafficking > post-Golgi trafficking > vesicle tethering > RAB-GTPase activities
